Organism: Quercus suber

Inferred computationally, by protein orthology, from the curated rice pathway; names of forms and residue numbers follow that pathway's proteins.

Steps in order:

Reaction 1: 8-amino-7-oxononanoate synthase
Reaction: pimeloyl-CoA + L-Ala → 7-keto-8-aminopelargonate + CO2 + CoA-SH
Location: cytosol
Enzyme or catalyst: 8-amino-7-oxononanoate synthase, 8-amino-7-oxononanoate synthase activity (EC 2.3.1.47)
Where:
  L-Ala = L-alanine zwitterion
  7-keto-8-aminopelargonate = 8-amino-7-oxononanoic acid
  CoA-SH = coenzyme A(4-)
  8-amino-7-oxononanoate synthase = any of gene-CFP56_05704, gene-CFP56_61329, Homologues of serine palmitoyltransferase 2 (LOC_OS11G31640.1)
  Homologues of serine palmitoyltransferase 2 (LOC_OS11G31640.1) = any of gene-CFP56_38613, LOC112009019, gene-CFP56_57536
Next: step 2

Reaction 2: adenosylmethionine--8-amino-7-oxononanoate aminotransferase
Reaction: 7-keto-8-aminopelargonate + AdoMet → S-adenosyl-4-methylthio-2-oxobutanoate + 7,8-diaminopelargonate
Location: cytosol
Enzyme or catalyst: adenosylmethionine--8-amino-7-oxononanoate transaminase, S-adenosyl-L-methionine:8-amino-7-oxononanoate transaminase activity (EC 2.6.1.62)
Where:
  AdoMet = S-adenosyl-L-methionine zwitterion
  S-adenosyl-4-methylthio-2-oxobutanoate = S-adenosyl-4-methylthio-2-oxobutanoic acid
  7,8-diaminopelargonate = 7,8-diaminononanoic acid
  adenosylmethionine--8-amino-7-oxononanoate transaminase = any of gene-CFP56_55447, Homologues of aminotransferase (LOC_OS05G39770.1), gene-CFP56_58263, LOC112013953
  Homologues of aminotransferase (LOC_OS05G39770.1) = any of gene-CFP56_15103, gene-CFP56_23401

Reaction 3: biotin synthase
Reaction: a sulfurated sulfur donor + a sulfur donor + dethiobiotin → an unsulfurated sulfur acceptor + 9-mercaptodethiobiotin
Location: cytosol
Enzyme or catalyst: gene-CFP56_40265, biotin synthase activity (EC 2.8.1.6)
Next: step 4

Reaction 4: biotin synthase
Reaction: 9-mercaptodethiobiotin → Btn
Location: cytosol
Enzyme or catalyst: gene-CFP56_40265, biotin synthase activity (EC 2.8.1.6)
Where:
  Btn = biotin

Members (11): LOC112009019, LOC112013953, gene-CFP56_05704, gene-CFP56_15103, gene-CFP56_23401, gene-CFP56_38613, gene-CFP56_40265, gene-CFP56_55447, gene-CFP56_57536, gene-CFP56_58263, gene-CFP56_61329

These steps make up the pathway: Biotin biosynthesis II
Plant Reactome R-QSU-1119610; GO: biotin biosynthetic process (GO:0009102)

Parent pathway: Cofactor biosyntheses